Vesicle trafficking > endocytic trafficking > ubiquitylated cargo adaptation > ubiquitin adaptor protein (TOL)
Chenopodium quinoa, MapMan bin assignment (MapMan store resource 546)

Identifier: 22.3.2.1
Parent bin: Vesicle trafficking > endocytic trafficking > ubiquitylated cargo adaptation

Genes assigned to this bin (13):
- aur62013458-ra
- aur62007680-ra
- aur62009313-ra
- aur62004812-ra
- aur62028181-ra
- aur62024708-ra
- aur62041726-ra
- aur62029666-ra
- aur62002068-ra
- aur62026366-ra
- aur62043616-ra
- aur62036031-ra
- aur62011865-ra
